Organism: Quercus lobata
Source: MapMan bin assignment (PLAZA 5.0)

Genes assigned to this bin (3):
- LOC115989397 (phosphoinositide phosphatase SAC2-like)
- QL11p002968
- LOC115988702 (phosphoinositide phosphatase SAC2-like)

MapMan bin: Multi-process regulation > phosphatidylinositol and inositol phosphate system > degradation > SAC phosphoinositide phosphatase activities > SAC-group-I phosphoinositide 3,5-phosphatase
Identifier: 27.5.2.7.1
Parent bin: Multi-process regulation > phosphatidylinositol and inositol phosphate system > degradation > SAC phosphoinositide phosphatase activities
